Monobactam biosynthesis - Legionella spiritensis
KEGG pathway lss00261
Organism: Legionella spiritensis (Prokaryotes > Bacteria > other Gammaproteobacteria > Legionella)
Genes are placed on KEGG's reference pathway by orthology. The organism may not use every step.
Class: Metabolism > Biosynthesis of other secondary metabolites

[Reactions]
- L-Aspartate => 4-Phospho-L-aspartate. ATP + L-Aspartate <=> ADP + 4-Phospho-L-aspartate (R00480, EC 2.7.2.4). Catalysed by bifunctional diaminopimelate decarboxylase / aspartate kinase: lysAC (NCTC12082_02925).
- Sulfate => Adenylyl sulfate. ATP + Sulfate <=> Diphosphate + Adenylyl sulfate (R00529, EC 2.7.7.4). Catalysed by bifunctional enzyme CysN/CysC: cysNC (NCTC12082_00078); sulfate adenylyltransferase subunit 2: cysD (NCTC12082_00077).
- Pyruvate + L-Aspartate 4-semialdehyde => (2S,4S)-4-Hydroxy-2,3,4,5-tetrahydrodipicolinate. L-Aspartate 4-semialdehyde + Pyruvate <=> (2S,4S)-4-Hydroxy-2,3,4,5-tetrahydrodipicolinate + H2O (R10147, EC 4.3.3.7). Catalysed by 4-hydroxy-tetrahydrodipicolinate synthase: dapA (NCTC12082_01133).
- (2S,4S)-4-Hydroxy-2,3,4,5-tetrahydrodipicolinate => 2,3,4,5-Tetrahydrodipicolinate. 2,3,4,5-Tetrahydrodipicolinate + NAD+ + H2O <=> (2S,4S)-4-Hydroxy-2,3,4,5-tetrahydrodipicolinate + NADH + H+ (R04198, EC 1.17.1.8). Catalysed by 4-hydroxy-tetrahydrodipicolinate reductase: dapB (NCTC12082_02184).
- (2S,4S)-4-Hydroxy-2,3,4,5-tetrahydrodipicolinate => 2,3,4,5-Tetrahydrodipicolinate. 2,3,4,5-Tetrahydrodipicolinate + NADP+ + H2O <=> (2S,4S)-4-Hydroxy-2,3,4,5-tetrahydrodipicolinate + NADPH + H+ (R04199, EC 1.17.1.8). Catalysed by 4-hydroxy-tetrahydrodipicolinate reductase: dapB.

[Other genes on the map]
- asd (NCTC12082_02810): aspartate-semialdehyde dehydrogenase [K00133; EC 1.2.1.11]
